Coenzyme metabolism > tetrapyrrol biosynthesis > chlorophyll metabolism > magnesium-chelatase complex > CHL-H component
Arabidopsis thaliana, MapMan bin assignment (Mercator4 X4, Ensembl Plants 39)

Identifier: 7.12.6.1.2
Parent bin: Coenzyme metabolism > tetrapyrrol biosynthesis > chlorophyll metabolism > magnesium-chelatase complex

Genes assigned to this bin (1):
- GUN5 (magnesium-chelatase subunit chlH, chloroplast, putative / Mg-protoporphyrin IX chelatase, putative (CHLH))
